Riboflavin biosynthesis in Qipengyuania soli

Class: Cofactor biosynthesis. Proteins placed by automatic annotation (unreviewed entries).

Sub-pathway: 2-hydroxy-3-oxobutyl phosphate from D-ribulose 5-phosphate
Step 1 of 1: 3,4-dihydroxy-2-butanone-4-phosphate synthase (EC 4.1.99.12). Genes: ribB (IRL76_05205, A0A7S8F3T5)
  D-ribulose 5-phosphate = (2S)-2-hydroxy-3-oxobutyl phosphate + formate + H(+) [RHEA:18457]

Sub-pathway: 5-amino-6-(D-ribitylamino)uracil from GTP
Step 1 of 4: GTP cyclohydrolase II (EC 3.5.4.25). Genes: ribA (IRL76_13740, A0A7S8F7D4)
  GTP + 4 H2O = 2,5-diamino-6-hydroxy-4-(5-phosphoribosylamino)-pyrimidine + formate + 2 phosphate + 3 H(+) [RHEA:23704]
Step 2 of 4: diaminohydroxyphosphoribosylaminopyrimidine deaminase (EC 3.5.4.26); 5-amino-6-(5-phosphoribosylamino)uracil reductase (EC 1.1.1.193). Genes: ribD (IRL76_09985, A0A7S8ITS1)
  2,5-diamino-6-hydroxy-4-(5-phosphoribosylamino)-pyrimidine + H2O + H(+) = 5-amino-6-(5-phospho-D-ribosylamino)uracil + NH4(+) [RHEA:21868]
  5-amino-6-(5-phospho-D-ribitylamino)uracil + NADP(+) = 5-amino-6-(5-phospho-D-ribosylamino)uracil + NADPH + H(+) [RHEA:17845]

Sub-pathway: riboflavin from 2-hydroxy-3-oxobutyl phosphate and 5-amino-6-(D-ribitylamino)uracil
Step 1 of 2: 6,7-dimethyl-8-ribityllumazine synthase (EC 2.5.1.78). Genes: ribH (IRL76_05195, A0A7S8ITB2)
  (2S)-2-hydroxy-3-oxobutyl phosphate + 5-amino-6-(D-ribitylamino)uracil = 6,7-dimethyl-8-(1-D-ribityl)lumazine + phosphate + 2 H2O + H(+) [RHEA:26152]

Not placed at a step:
Other members. Genes: IRL76_10150 (A0A7S8ISF4)
